# RNA processing > RNA modification > tRNA methylation

Organism: Chlamydomonas reinhardtii
Source: MapMan bin assignment (PLAZA 5.0)

RNA processing > RNA modification > tRNA methylation > TRM6-TRM61 tRNA adenosine-methyltransferase complex (2):
CHLRE_05g244236v5, CHLRE_12g543100v5

RNA processing > RNA modification > tRNA methylation > tRNA guanosine-methyltransferase (TRM5) (1):
CHLRE_16g672041v5

RNA processing > RNA modification > tRNA methylation > tRNA guanosine-methyltransferase (TRM10) (3):
CHLRE_02g119350v5, CHLRE_06g278500v5, CHLRE_10g456851v5

RNA processing > RNA modification > tRNA methylation > tRNA adenosine-methyltransferase (TRM13) (1):
CHLRE_16g654992v5

RNA processing > RNA modification > tRNA methylation > tRNA cytidine-methyltransferase (TRM140) (2):
CHLRE_05g239050v5 CHLRE_16g668100v5

RNA processing > RNA modification > tRNA methylation > TRM7-TRM732/TRM734 tRNA cytidine/guanosine-methyltransferase complex (2):
CHLRE_03g145907v5, CHLRE_15g642050v5

RNA processing > RNA modification > tRNA methylation > TRM8-TRM82 tRNA guanosine-methyltransferase complex (2):
CHLRE_08g374800v5, CHLRE_07g314550v5

RNA processing > RNA modification > tRNA methylation > TRM9-TRM112 tRNA uridine-methyltransferase complex (2):
- CHLRE_04g224002v5 (uncharacterized protein)
- CHLRE_12g512550v5 (uncharacterized protein)

RNA processing > RNA modification > tRNA methylation > TRM11-TRM112 tRNA guanosine-methyltransferase complex (2):
- CHLRE_12g512550v5 (uncharacterized protein)
- CHLRE_08g359100v5 (uncharacterized protein)

RNA processing > RNA modification > tRNA methylation > tRNA guanosine-methyltransferase (TRM1) (1):
CHLRE_10g422000v5

RNA processing > RNA modification > tRNA methylation > tRNA uridine-methyltransferase (TRM2) (2):
CHLRE_02g101950v5, CHLRE_12g501100v5

RNA processing > RNA modification > tRNA methylation > tRNA guanosine-methyltransferase (TRM3) (2):
CHLRE_01g027350v5 CHLRE_15g637350v5

RNA processing > RNA modification > tRNA methylation > tRNA cytidine-methyltransferase (TRM4) (1):
CHLRE_03g179860v5

Identifier: 16.5.7
Parent bin: RNA processing > RNA modification
Child terms with annotated genes: RNA processing > RNA modification > tRNA methylation > TRM6-TRM61 tRNA adenosine-methyltransferase complex (2); RNA processing > RNA modification > tRNA methylation > tRNA guanosine-methyltransferase (TRM5) (1); RNA processing > RNA modification > tRNA methylation > tRNA guanosine-methyltransferase (TRM10) (3); RNA processing > RNA modification > tRNA methylation > tRNA adenosine-methyltransferase (TRM13) (1); RNA processing > RNA modification > tRNA methylation > tRNA cytidine-methyltransferase (TRM140) (2); RNA processing > RNA modification > tRNA methylation > TRM7-TRM732/TRM734 tRNA cytidine/guanosine-methyltransferase complex (2); RNA processing > RNA modification > tRNA methylation > TRM8-TRM82 tRNA guanosine-methyltransferase complex (2); RNA processing > RNA modification > tRNA methylation > TRM9-TRM112 tRNA uridine-methyltransferase complex (2); RNA processing > RNA modification > tRNA methylation > TRM11-TRM112 tRNA guanosine-methyltransferase complex (2); RNA processing > RNA modification > tRNA methylation > tRNA guanosine-methyltransferase (TRM1) (1); RNA processing > RNA modification > tRNA methylation > tRNA uridine-methyltransferase (TRM2) (2); RNA processing > RNA modification > tRNA methylation > tRNA guanosine-methyltransferase (TRM3) (2); RNA processing > RNA modification > tRNA methylation > tRNA cytidine-methyltransferase (TRM4) (1)
